L-methionine biosynthesis via salvage pathway in Altererythrobacter xiamenensis

Class: Amino-acid biosynthesis. Proteins placed by automatic annotation (unreviewed entries).

Sub-pathway: S-methyl-5-thio-alpha-D-ribose 1-phosphate from S-methyl-5'-thioadenosine (phosphorylase route)
Step 1 of 1: S-methyl-5'-thioadenosine phosphorylase (EC 2.4.2.28). Genes: mtnP (SAMN06297468_1050, A0A1Y6EQQ2)
  S-methyl-5'-thioadenosine + phosphate = 5-(methylsulfanyl)-alpha-D-ribose 1-phosphate + adenine [RHEA:11852]
